Galactose metabolism in Debaryomyces fabryi

Class: Carbohydrate metabolism. Proteins placed by automatic annotation (unreviewed entries).

Member: galactokinase (EC 2.7.1.6). Genes: AC631_03540 (A0A0V1PWU9)
  alpha-D-galactose + ATP = alpha-D-galactose 1-phosphate + ADP + H(+) [RHEA:13553]
Member: UDP-glucose--hexose-1-phosphate uridylyltransferase (EC 2.7.7.12). Genes: AC631_03428 (A0A0V1PXP5)
  alpha-D-galactose 1-phosphate + UDP-alpha-D-glucose = alpha-D-glucose 1-phosphate + UDP-alpha-D-galactose [RHEA:13989]
